Organism: Salinibaculum sp. KK48, genome GCF_030505615.1 (Euryarchaeota); 5 of 5 orthologous groups of one pathway present.

- GcvP1, Glycine cleavage system protein P (pyridoxal-binding), N-terminal domain (COG0403; EC 1.4.4.2): QYL91_RS15125 (WP_302081321.1, 444 aa)
- GcvP2, Glycine cleavage system protein P (pyridoxal-binding), C-terminal domain (COG1003; EC 1.4.4.2): QYL91_RS15120 (WP_302081320.1, 473 aa)
- GcvT, Glycine cleavage system protein T (aminomethyltransferase) (COG0404; EC 2.1.2.10): QYL91_RS07745 (WP_302082801.1, 358 aa), QYL91_RS15135 (WP_302081323.1, 362 aa)
- GcvH, Glycine cleavage system protein H (lipoate-binding) (COG0509): QYL91_RS15130 (WP_302081322.1, 125 aa)
- Lpd, Dihydrolipoyl dehydrogenase (COG1249; EC 1.8.1.4): QYL91_RS03380 (WP_302081969.1, 471 aa)

Pathway or system: Glycine cleavage.
